One subsystem of EMBL GEMs Methyloversatilis discipulorum FAM1, a genome-scale metabolic model of Methyloversatilis discipulorum FAM1: 6 reactions and 4 genes.
The model file names no subsystems; reactions are grouped by the subsystem or pathway that their identifiers have in BiGG, VMH, KEGG or MetaCyc, so a group may be only a fragment of its pathway.

1. Acyl Carrier Protein Synthase, EC 3.6.1.-
   CoA + H2O -> 2 H+ + Pantetheine 4'-phosphate + Adenosine 3',5'-bisphosphate  (cytosol)
   Genes: METFAM1_RS0101005 [WP_019917614_1]

2. Hydroxymethylpyrimidine kinase (CTP)
   4-Amino-5-hydroxymethyl-2-methylpyrimidine + CTP -> 4-Amino-2-methyl-5-phosphomethylpyrimidine + CDP + H+  (cytosol)
   Genes: thiE [WP_019916129_1]

3. Hydroxymethylpyrimidine kinase (UTP)
   4-Amino-5-hydroxymethyl-2-methylpyrimidine + UTP -> 4-Amino-2-methyl-5-phosphomethylpyrimidine + H+ + UDP  (cytosol)
   Genes: thiE [WP_019916129_1]

4. Hydroxymethylpyrimidine kinase (GTP)
   4-Amino-5-hydroxymethyl-2-methylpyrimidine + GTP -> 4-Amino-2-methyl-5-phosphomethylpyrimidine + GDP + H+  (cytosol)
   Genes: thiE [WP_019916129_1]

5. 2C-methyl-D-erythritol 2,4 cyclodiphosphate dehydratase
   2-C-methyl-D-erythritol 2,4-cyclodiphosphate + H+ + Ferredoxin (reduced form 4:2) -> 1-hydroxy-2-methyl-2-(E)-butenyl 4-diphosphate + H2O + Ferredoxin (oxidized form 4:2)  (cytosol)
   Genes: ispG [WP_019917975_1]

6. Phosphopantothenate-cysteine ligase, EC 6.3.2.5
   D-4'-Phosphopantothenate + CTP + L-Cysteine -> N-((R)-4-Phosphopantothenoyl)-L-cysteine + CDP + H+ + Phosphate  (cytosol)
   Genes: coaBC [WP_019918907_1]

Genes: METFAM1_RS0101005, thiE, ispG, coaBC

Subsystem: Vitamins and Cofactor Biosynthesis